Nucleotide metabolism > purines > ribonucleotide (RN) anabolism > bifunctional 5-aminoimidazole-4-carboxamide RN transformylase and IMP cyclohydrolase
Coffea canephora, MapMan bin assignment (PLAZA 5.0)

Identifier: 6.1.1.9
Parent bin: Nucleotide metabolism > purines > ribonucleotide (RN) anabolism

Genes assigned to this bin (3):
- Cc01_g05380
- Cc02_g28610
- Cc02_g09680
